PpGpp biosynthesis in Halomonas heilongjiangensis

Class: Purine metabolism. Proteins placed by automatic annotation (unreviewed entries).

Sub-pathway: ppGpp from GDP
Step 1 of 1: guanosine-3',5'-bis(diphosphate) 3'-diphosphatase (EC 3.1.7.2). Genes: C1H66_03810 (A0A2N7TSQ3)
  guanosine 3',5'-bis(diphosphate) + H2O = GDP + diphosphate + H(+) [RHEA:14253]
